[NiFe] hydrogenase maturation in Streptomyces variegatus

Class: Protein modification. Proteins placed by automatic annotation (unreviewed entries).

Member. Genes: UK15_29460 (A0A0M2GJ66)
  C-terminal L-cysteinyl-[HypE protein] + carbamoyl phosphate + ATP + H2O = C-terminal S-carboxamide-L-cysteinyl-[HypE protein] + AMP + phosphate + diphosphate + H(+) [RHEA:55636]
